# Pentose phosphate pathway - Thermococcus paralvinellae
KEGG pathway ths00030
Organism: Thermococcus paralvinellae (Prokaryotes > Archaea > Methanobacteriota > Thermococcus)
Derived from the reference map by orthology, which does not show that the pathway is active here.
Class: Metabolism > Carbohydrate metabolism

The pentose phosphate pathway is a process of glucose turnover that produces NADPH as reducing equivalents and pentoses as essential parts of nucleotides. There are two different phases in the pathway. One is irreversible oxidative phase in which glucose-6P is converted to ribulose-5P by oxidative decarboxylation, and NADPH is generated. The other is reversible non-oxidative phase in which phosphorylated sugars are interconverted to generate xylulose-5P, ribulose-5P, and ribose-5P. Phosphoribosyl pyrophosphate (PRPP) formed from ribose-5P is an activated compound used in the biosynthesis of histidine and purine/pyrimidine nucleotides. This pathway map also shows the Entner-Doudoroff pathway where 6-P-gluconate is dehydrated and then cleaved into pyruvate and glyceraldehyde-3P.

[Pentose phosphate pathway, archaea, fructose-6P => ribose-5P (module M00580, complete in this genome)]
1. D-Fructose 6-phosphate <=> D-arabino-Hex-3-ulose 6-phosphate. D-arabino-Hex-3-ulose 6-phosphate <=> D-Fructose 6-phosphate (R05339, EC 5.3.1.27). Catalysed by 3-hexulose-6-phosphate synthase / 6-phospho-3-hexuloisomerase: TES1_0756.
2. D-arabino-Hex-3-ulose 6-phosphate <=> D-Ribulose 5-phosphate. D-Ribulose 5-phosphate + Formaldehyde <=> D-arabino-Hex-3-ulose 6-phosphate (R05338, EC 4.1.2.43). Catalysed by 3-hexulose-6-phosphate synthase / 6-phospho-3-hexuloisomerase: TES1_0756.
3. D-Ribulose 5-phosphate <=> D-Ribose 5-phosphate. D-Ribose 5-phosphate <=> D-Ribulose 5-phosphate (R01056, EC 5.3.1.6). Catalysed by ribose 5-phosphate isomerase A: TES1_0054.

[Pentose phosphate pathway, non-oxidative phase, fructose-6P => ribose-5P (module M00007, partly present)]
1. D-Fructose 6-phosphate + D-Glyceraldehyde 3-phosphate <=> D-Erythrose 4-phosphate + D-Xylulose 5-phosphate (R01067, EC 2.2.1.1). Catalysed by transketolase: TES1_0481, TES1_0482.
2. D-Erythrose 4-phosphate + D-Fructose 6-phosphate <=> Sedoheptulose 7-phosphate + D-Glyceraldehyde 3-phosphate. Reaction R08575. No gene is listed for this step.
3. Sedoheptulose 7-phosphate + D-Glyceraldehyde 3-phosphate <=> D-Ribose 5-phosphate + D-Xylulose 5-phosphate (R01641, EC 2.2.1.1). Catalysed by transketolase: TES1_0481, TES1_0482.
4. D-Xylulose 5-phosphate <=> D-Ribulose 5-phosphate. Reaction R01529. No gene is listed for this step.
5. D-Ribulose 5-phosphate <=> D-Ribose 5-phosphate. Reaction R01056 (TES1_0054), as in step 3 of module M00580.

[Further reactions]
* D-Fructose 6-phosphate <=> alpha-D-Glucose 6-phosphate. alpha-D-Glucose 6-phosphate <=> D-Fructose 6-phosphate (R13199, EC 5.3.1.9). Catalysed by glucose-6-phosphate isomerase, archaeal: TES1_0129.
* alpha-D-Glucose 6-phosphate <=> beta-D-Glucose 6-phosphate (R02739, EC 5.3.1.9). Catalysed by glucose-6-phosphate isomerase, archaeal: TES1_0129.
* D-Fructose 1,6-bisphosphate <=> D-Glyceraldehyde 3-phosphate. D-Fructose 1,6-bisphosphate <=> Glycerone phosphate + D-Glyceraldehyde 3-phosphate (R01068, EC 4.1.2.13). Catalysed by fructose 1,6-bisphosphate aldolase/phosphatase: TES1_1818; fructose-bisphosphate aldolase, class I: TES1_0365.
* D-Ribose 5-phosphate <=> 5-Phospho-alpha-D-ribose 1-diphosphate. ATP + D-Ribose 5-phosphate <=> AMP + 5-Phospho-alpha-D-ribose 1-diphosphate (R01049, EC 2.7.6.1). Catalysed by ribose-phosphate pyrophosphokinase: TES1_1015.
* D-Glyceraldehyde => D-Glycerate. D-Glyceraldehyde + H2O + Oxidized ferredoxin <=> D-Glycerate + H+ + Reduced ferredoxin (R08571, EC 1.2.7.5). Catalysed by aldehyde:ferredoxin oxidoreductase: TES1_0723, TES1_1351.
* D-Fructose 1,6-bisphosphate => D-Fructose 6-phosphate. D-Fructose 1,6-bisphosphate + H2O <=> D-Fructose 6-phosphate + Orthophosphate (R00762, EC 3.1.3.11). Catalysed by fructose 1,6-bisphosphate aldolase/phosphatase: TES1_1818.
* D-Fructose 6-phosphate => D-Fructose 1,6-bisphosphate. ADP + D-Fructose 6-phosphate <=> AMP + D-Fructose 1,6-bisphosphate (R05805, EC 2.7.1.146). Catalysed by ADP-dependent phosphofructokinase/glucokinase: TES1_0130, TES1_1218.
* alpha-D-Glucose 6-phosphate <=> beta-D-Fructose 6-phosphate (R02740, EC 5.3.1.9). Catalysed by glucose-6-phosphate isomerase, archaeal: TES1_0129.
* D-Glycerate => 2-Phospho-D-glycerate. D-Glycerate + ATP <=> 2-Phospho-D-glycerate + ADP (R08572, EC 2.7.1.165). Catalysed by glycerate 2-kinase: TES1_0692.
* alpha-D-Ribose 1-phosphate <=> D-Ribose 5-phosphate (R01057, EC 5.4.2.2, 5.4.2.7). Catalysed by phosphomannomutase / phosphoglucomutase: TES1_0134; phosphopentomutase: TES1_1665.
* 2-Deoxy-D-ribose 1-phosphate <=> 2-Deoxy-D-ribose 5-phosphate (R02749, EC 5.4.2.7). Catalysed by phosphopentomutase: TES1_1665.
* 2-Deoxy-D-ribose 5-phosphate <=> D-Glyceraldehyde 3-phosphate. 2-Deoxy-D-ribose 5-phosphate <=> D-Glyceraldehyde 3-phosphate + Acetaldehyde (R01066, EC 4.1.2.4). Catalysed by deoxyribose-phosphate aldolase: TES1_1536.
* D-Ribose 1,5-bisphosphate <=> D-Ribulose 1,5-bisphosphate (R10555, EC 5.3.1.29). Catalysed by ribose 1,5-bisphosphate isomerase: TES1_1328.
* alpha-D-Ribose 1-phosphate => D-Ribose 1,5-bisphosphate. ADP + alpha-D-Ribose 1-phosphate <=> AMP + D-Ribose 1,5-bisphosphate (R11535, EC 2.7.1.212). Catalysed by alpha-D-ribose-1-phosphate 5-kinase (ADP): TES1_1540.

[Compounds on the reference map, across all species]
Pyruvate; D-Glucose; D-Fructose 6-phosphate; D-Ribose 5-phosphate; D-Glyceraldehyde 3-phosphate; 5-Phospho-alpha-D-ribose 1-diphosphate; D-Ribose; 3-Phospho-D-glycerate; D-Glucono-1,5-lactone; D-Ribulose 5-phosphate; 2-Dehydro-3-deoxy-D-gluconate; beta-D-Glucose; D-Xylulose 5-phosphate; D-Gluconic acid; D-Glycerate; D-Erythrose 4-phosphate; 6-Phospho-D-gluconate; D-Fructose 1,6-bisphosphate; D-Glyceraldehyde; alpha-D-Ribose 1-phosphate; 2-Phospho-D-glycerate; alpha-D-Glucose 6-phosphate; 2-Deoxy-D-ribose 1-phosphate; 2-Deoxy-D-ribose 5-phosphate; D-Ribose 1,5-bisphosphate; beta-D-Glucose 6-phosphate; D-Ribulose 1,5-bisphosphate; 6-Phospho-2-dehydro-D-gluconate; D-Glucono-1,5-lactone 6-phosphate; Deoxyribose; Sedoheptulose; 2-Amino-2-deoxy-D-gluconate; 2-Dehydro-3-deoxy-6-phospho-D-gluconate; Sedoheptulose 7-phosphate; D-arabino-Hex-3-ulose 6-phosphate; 2-Keto-D-gluconic acid; D-Glucosaminate-6-phosphate

[Modules complete in this genome]
* PRPP biosynthesis, ribose-5P => PRPP (M00005)
* Pentose phosphate pathway, archaea, fructose-6P => ribose-5P (M00580)
* Pentose bisphosphate pathway (nucleoside degradation), archaea, nucleoside/NMP => 3-PGA/glycerone phosphate (M00968)

[Related pathways]
* Glycolysis / Gluconeogenesis; Pentose and glucuronate interconversions; Galactose metabolism; Purine metabolism; Pyrimidine metabolism; Histidine metabolism; Glyoxylate and dicarboxylate metabolism
